EMBL GEMs Aurantimonas manganoxydans SI85 9A1: Pyrimidine catabolism
Organism: Aurantimonas manganoxydans SI85 9A1
3 reactions and 2 genes.
The model file names no subsystems; reactions are grouped by the subsystem or pathway that their identifiers have in BiGG, VMH, KEGG or MetaCyc, so a group may be only a fragment of its pathway.

- 5,6-dihydrouracil + H2O => H+ + N-Carbamoyl-beta-alanine in the cytosol. Dihydropyrimidinase (5,6-dihydrouracil) (EC 3.5.2.2), no gene assigned.
- 2 H+ + H2O + N-Carbamoyl-beta-alanine => Beta-Alanine + CO2 + Ammonium in the cytosol. B-ureidopropionase (EC 3.5.1.6), encoded by WP_009210371.1.
- 5,6-dihydrouracil + Nicotinamide adenine dinucleotide phosphate <=> H+ + Nicotinamide adenine dinucleotide phosphate - reduced + Uracil in the cytosol. Dihydrouracil dehydrogenase (NADP) (EC 1.3.1.2), encoded by WP_009210376.1.

Genes: WP_009210376.1, WP_009210371.1